Organism: Setaria italica
Source: MapMan bin assignment (PLAZA 5.0)

Genes assigned to this bin (2):
- Seita.4G021300
- Seita.1G244900

MapMan bin: Polyamine metabolism > putrescine biosynthesis > plastidial/nuclear pathway > arginine decarboxylase
Identifier: 8.1.1.1
Parent bin: Polyamine metabolism > putrescine biosynthesis > plastidial/nuclear pathway
